One subsystem of EMBL GEMs Microbulbifer donghaiensis CGMCC 1 7063, a genome-scale metabolic model of Microbulbifer donghaiensis CGMCC 1 7063: 28 reactions and 34 genes.
The model file names no subsystems; reactions are grouped by the subsystem or pathway that their identifiers have in BiGG, VMH, KEGG or MetaCyc, so a group may be only a fragment of its pathway.

1. Acetylornithine deacetylase, EC 3.5.1.16
   N2-Acetyl-L-ornithine + H2O => Acetate + Ornithine  (cytosol)
   Genes: WP_073276260.1

2. Ornithine carbamoyltransferase, EC 2.1.3.3
   Carbamoyl phosphate + Ornithine <=> L-Citrulline + H+ + Phosphate  (cytosol)
   Genes: WP_073272079.1

3. Argininosuccinate synthase, EC 6.3.4.5
   L-Aspartate + ATP + L-Citrulline => AMP + N(omega)-(L-Arginino)succinate + H+ + Diphosphate  (cytosol)
   Genes: WP_073277725.1

4. Argininosuccinate lyase, EC 4.3.2.1
   N(omega)-(L-Arginino)succinate <=> L-Arginine + Fumarate  (cytosol)
   Genes: WP_073276104.1

5. Arginine decarboxylase, EC 4.1.1.19
   L-Arginine + H+ => Agmatine + CO2  (cytosol)
   Genes: WP_073275860.1 or WP_084535643.1

6. Agmatinase, EC 3.5.3.11
   Agmatine + H2O => Putrescine + Urea  (cytosol)
   Genes: WP_073275864.1

7. Putrescine Transaminase, EC 2.6.1.82
   2-Oxoglutarate + Putrescine => 4-Aminobutanal + L-Glutamate  (cytosol)

8. Aminobutyraldehyde dehydrogenase, EC 1.2.1.3
   4-Aminobutanal + H2O + Nicotinamide adenine dinucleotide => 4-Aminobutanoate + 2 H+ + Nicotinamide adenine dinucleotide - reduced  (cytosol)
   Genes: WP_073270530.1 or WP_084536255.1

9. 4-aminobutyrate transaminase, EC 2.6.1.19
   4-Aminobutanoate + 2-Oxoglutarate => L-Glutamate + Succinic semialdehyde  (cytosol)
   Genes: WP_073272075.1

10. N-acetylglutamate synthase, EC 2.3.1.1
   Acetyl-CoA + L-Glutamate => N-Acetyl-L-glutamate + Coenzyme A + H+  (cytosol)
   Genes: WP_073272380.1 or WP_073276259.1

11. Acetylglutamate kinase, EC 2.7.2.8
   N-Acetyl-L-glutamate + ATP => N-Acetyl-L-glutamyl 5-phosphate + ADP  (cytosol)
   Genes: WP_073273865.1

12. N-acetyl-g-glutamyl-phosphate reductase, EC 1.2.1.38
   N-Acetyl-L-glutamate 5-semialdehyde + Nicotinamide adenine dinucleotide phosphate + Phosphate <=> N-Acetyl-L-glutamyl 5-phosphate + H+ + Nicotinamide adenine dinucleotide phosphate - reduced  (cytosol)
   Genes: WP_073275554.1

13. Acetylornithine transaminase, EC 2.6.1.11
   N2-Acetyl-L-ornithine + 2-Oxoglutarate <=> N-Acetyl-L-glutamate 5-semialdehyde + L-Glutamate  (cytosol)
   Genes: WP_073272075.1

14. Glutamate 5-kinase, EC 2.7.2.11
   ATP + L-Glutamate => ADP + L-Glutamate 5-phosphate  (cytosol)
   Genes: WP_073277576.1

15. Glutamate-5-semialdehyde dehydrogenase, EC 1.2.1.41
   L-Glutamate 5-phosphate + H+ + Nicotinamide adenine dinucleotide phosphate - reduced => L-Glutamate 5-semialdehyde + Nicotinamide adenine dinucleotide phosphate + Phosphate  (cytosol)
   Genes: WP_084535846.1

16. L-glutamate 5-semialdehyde dehydratase (spontaneous)
   L-Glutamate 5-semialdehyde => 1-Pyrroline-5-carboxylate + H+ + H2O  (cytosol)
   Genes: none (spontaneous)

17. 1-pyrroline-5-carboxylate dehydrogenase, EC 1.5.1.12
   1-Pyrroline-5-carboxylate + 2 H2O + Nicotinamide adenine dinucleotide => L-Glutamate + H+ + Nicotinamide adenine dinucleotide - reduced  (cytosol)
   Genes: WP_073271140.1

18. Pyrroline-5-carboxylate reductase, EC 1.5.1.2
   1-Pyrroline-5-carboxylate + 2 H+ + Nicotinamide adenine dinucleotide phosphate - reduced => Nicotinamide adenine dinucleotide phosphate + L-Proline  (cytosol)
   Genes: WP_084536038.1

19. Proline dehydrogenase, EC 1.5.99.8
   Flavin adenine dinucleotide oxidized + L-Proline => 1-Pyrroline-5-carboxylate + Flavin adenine dinucleotide reduced + H+  (cytosol)
   Genes: WP_073271140.1

20. Succinate-semialdehyde dehydrogenase (NAD), EC 1.2.1.24
   H2O + Nicotinamide adenine dinucleotide + Succinic semialdehyde => 2 H+ + Nicotinamide adenine dinucleotide - reduced + Succinate  (cytosol)
   Genes: WP_073270681.1 or WP_073272813.1 or WP_073274816.1 or WP_073274947.1

21. Succinate-semialdehyde dehydrogenase (NADP), EC 1.2.1.79
   H2O + Nicotinamide adenine dinucleotide phosphate + Succinic semialdehyde => 2 H+ + Nicotinamide adenine dinucleotide phosphate - reduced + Succinate  (cytosol)
   Genes: WP_073270681.1 or WP_073271840.1 or WP_073272813.1 or WP_073274816.1 or WP_073274947.1

22. L Arginine pyruvate transaminase, EC 2.6.1.84
   L-Arginine + Pyruvate <=> L-Alanine + 2-Oxoarginine  (cytosol)
   Genes: WP_084535963.1

23. Oxoarginine decarboxylase, EC 4.1.1.75
   H+ + 2-Oxoarginine => CO2 + 4-Guanidinobutanal  (cytosol)
   Genes: WP_073271836.1

24. 4 Guanidinobutanoate, EC 1.2.1.54
   H2O + Nicotinamide adenine dinucleotide + 4-Guanidinobutanal => 2 H+ + Nicotinamide adenine dinucleotide - reduced + 4 Guanidinobutanoate  (cytosol)
   Genes: WP_073276424.1

25. 4-Guanidinobutanoate amidinohydrolase, EC 3.5.3.7
   H2O + 4 Guanidinobutanoate => 4-Aminobutanoate + Urea  (cytosol)
   Genes: WP_073270540.1

26. Ornithine Decarboxylase, EC 4.1.1.17
   H+ + Ornithine => CO2 + Putrescine  (cytosol)
   Genes: WP_084535643.1

27. Aminopeptidase (pro-gly)
   H2O + L-Prolinylglycine => Glycine + L-Proline  (cytosol)
   Genes: WP_073271423.1 or WP_073274884.1 or WP_073275738.1 or WP_073276814.1

28. Carbamoyl-phosphate synthase (glutamine-hydrolysing), EC 6.3.5.5
   2 ATP + L-Glutamine + H2O + Bicarbonate => 2 ADP + Carbamoyl phosphate + L-Glutamate + 2 H+ + Phosphate  (cytosol)
   Genes: WP_073273088.1 or WP_073273090.1 or WP_073275026.1 or (WP_073273088.1 and WP_073273090.1)

Subsystem: Arginine and proline metabolism